Organism: Mus musculus (translated from human by orthology)

Regulation collected from pathway and interaction resources:
- Ikbkb acts on [this gene product] [PhosphoPoint, SPIKE; PMID 14743216, 17145710]
- Map3k1 acts on [this gene product] [PhosphoPoint, SPIKE; PMID 14743216, 17145710]
- Map3k14 (Mitogen-activated protein kinase kinase kinase 14) acts on [this gene product] [PhosphoPoint, SPIKE; PMID 14743216, 17145710]
- Map3k3 (Mitogen-activated protein kinase kinase kinase 3) acts on [this gene product] [PhosphoPoint, SPIKE; PMID 14743216, 17145710]
- Map3k7 (Mitogen-activated protein kinase kinase kinase 7) acts on [this gene product] [PhosphoPoint, SPIKE; PMID 14743216, 17145710]
- Ripk2 (Receptor-interacting serine/threonine-protein kinase 2) acts on [this gene product] [PhosphoPoint, SPIKE; PMID 14743216, 17145710]
- Ripk3 (Receptor-interacting serine/threonine-protein kinase 3) acts on [this gene product] [PhosphoPoint, SPIKE; PMID 14743216, 17145710]
- Mark4 (MAP/microtubule affinity-regulating kinase 4) acts on [this gene product] [PhosphoPoint, SPIKE; PMID 16189514]
- Numa1 (Nuclear mitotic apparatus protein 1) activates [this gene product] [SIGNOR; PMID 11956313]
- Plk1 (Serine/threonine-protein kinase PLK1) acts on [this gene product] [PhosphoPoint, SPIKE; PMID 16189514]
- Ttbk1 (Tau-tubulin kinase 1) acts on [this gene product] [HPRD, PhosphoPoint, PhosphoSite, iPTMnet; PMID 7556643]
- Signalling regulators without a cited paper, each acts on [this gene product]: Chuk, Ikbke, Map3k10, Map3k8, Taok2, Tbk1 [PhosphoPoint]
- Ar (Androgen receptor) regulates transcription of [this gene product] [HTRIdb; PMID 20610535]
- Phosphorylation at Ser275 by Ttbk1 [HPRD, KEA; PMID 7556643]
- Binding partners, no direction known: Cacna1a [InnateDB, Lit-BM-17; PMID 21078624]; Jun [HINT, IntAct; PMID 25609649, 32814053]; Tk1 [Lit-BM-17, SPIKE; PMID 16169070, 21900206]

Target: Tubb2a
Identifier: Q7TMM9
Protein name: Tubulin beta-2A chain